Thiamine metabolism - Candidatus Desulfovibrio trichonymphae
KEGG pathway dtr00730
Organism: Candidatus Desulfovibrio trichonymphae (Prokaryotes > Bacteria > Thermodesulfobacteriota > Desulfovibrio)
The steps and any description are KEGG's general ones. This genome's genes are matched to them by orthology.
Class: Metabolism > Metabolism of cofactors and vitamins

## Thiamine biosynthesis, prokaryotes, AIR (+ DXP/tyrosine) => TMP/TPP (module M00127, partly present)
1. Sulfur-carrier protein => Adenylyl-[sulfur-carrier protein]. Reaction R07459. No gene is listed for this step.
2. Adenylyl-[sulfur-carrier protein] => Thiocarboxy-[sulfur-carrier protein]. Reaction R07461. No gene is listed for this step.
3. New starting compound: L-Tyrosine => Iminoglycine. L-Tyrosine + S-Adenosyl-L-methionine + Reduced acceptor <=> Iminoglycine + 4-Cresol + 5'-Deoxyadenosine + L-Methionine + Acceptor (R10246, EC 4.1.99.19). Catalysed by 2-iminoacetate synthase: thiH (RSDT_0014).
4. 1-Deoxy-D-xylulose 5-phosphate + Iminoglycine + Thiocarboxy-[sulfur-carrier protein] => 2-[(2R,5Z)-2-Carboxy-4-methylthiazol-5(2H)-ylidene]ethyl phosphate. 1-Deoxy-D-xylulose 5-phosphate + Iminoglycine + Thiocarboxy-[sulfur-carrier protein] <=> 2-[(2R,5Z)-2-Carboxy-4-methylthiazol-5(2H)-ylidene]ethyl phosphate + Sulfur-carrier protein + 2 H2O (R10247, EC 2.8.1.10). Catalysed by thiazole synthase: thiG (RSDT_1061).
5. 2-[(2R,5Z)-2-Carboxy-4-methylthiazol-5(2H)-ylidene]ethyl phosphate => 2-(2-Carboxy-4-methylthiazol-5-yl)ethyl phosphate. Reaction R09977. No gene is listed for this step.
6. New starting compound: Aminoimidazole ribotide => 4-Amino-2-methyl-5-(phosphooxymethyl)pyrimidine. Reaction R03472. No gene is listed for this step.
7. 4-Amino-2-methyl-5-(phosphooxymethyl)pyrimidine => 4-Amino-5-hydroxymethyl-2-methylpyrimidine diphosphate. ATP + 4-Amino-2-methyl-5-(phosphooxymethyl)pyrimidine <=> ADP + 4-Amino-5-hydroxymethyl-2-methylpyrimidine diphosphate (R04509, EC 2.7.4.7). Catalysed by hydroxymethylpyrimidine/phosphomethylpyrimidine kinase: thiD (RSDT_0443).
8. 4-Amino-5-hydroxymethyl-2-methylpyrimidine diphosphate + 2-(2-Carboxy-4-methylthiazol-5-yl)ethyl phosphate => Thiamin monophosphate. 4-Amino-5-hydroxymethyl-2-methylpyrimidine diphosphate + 2-(2-Carboxy-4-methylthiazol-5-yl)ethyl phosphate <=> Thiamin monophosphate + Diphosphate + CO2 (R10712, EC 2.5.1.3). Catalysed by thiamine-phosphate pyrophosphorylase: thiE (RSDT_0808).
9. Thiamin monophosphate => Thiamin diphosphate. ATP + Thiamin monophosphate <=> ADP + Thiamin diphosphate (R00617, EC 2.7.4.16). Catalysed by thiamine-monophosphate kinase: thiL (RSDT_1068).

## Thiamine salvage pathway, HMP/HET => TMP (module M00899, partly present)
1. 5-(2-Hydroxyethyl)-4-methylthiazole => 4-Methyl-5-(2-phosphooxyethyl)thiazole. Reaction R04448. No gene is listed for this step.
2. New starting compound: 4-Amino-5-hydroxymethyl-2-methylpyrimidine => 4-Amino-2-methyl-5-(phosphooxymethyl)pyrimidine. ATP + 4-Amino-5-hydroxymethyl-2-methylpyrimidine <=> ADP + 4-Amino-2-methyl-5-(phosphooxymethyl)pyrimidine (R03471, EC 2.7.1.49). Catalysed by hydroxymethylpyrimidine/phosphomethylpyrimidine kinase: thiD.
3. 4-Amino-2-methyl-5-(phosphooxymethyl)pyrimidine => 4-Amino-5-hydroxymethyl-2-methylpyrimidine diphosphate. Reaction R04509 (thiD), as in step 7 of module M00127.
4. 4-Amino-5-hydroxymethyl-2-methylpyrimidine diphosphate + 4-Methyl-5-(2-phosphooxyethyl)thiazole => Thiamin monophosphate. 4-Amino-5-hydroxymethyl-2-methylpyrimidine diphosphate + 4-Methyl-5-(2-phosphooxyethyl)thiazole <=> Diphosphate + Thiamin monophosphate (R03223, EC 2.5.1.3). Catalysed by thiamine-phosphate pyrophosphorylase: thiE.

## Further reactions
  Thiamin diphosphate => Thiamin triphosphate. Thiamin diphosphate + ADP <=> Thiamin triphosphate + AMP (R11319, EC 2.7.4.3). Catalysed by adenylate kinase: adk (RSDT_0192).
  D-Glyceraldehyde 3-phosphate + Pyruvate => 1-Deoxy-D-xylulose 5-phosphate. Pyruvate + D-Glyceraldehyde 3-phosphate <=> 1-Deoxy-D-xylulose 5-phosphate + CO2 (R05636, EC 2.2.1.7). Catalysed by 1-deoxy-D-xylulose-5-phosphate synthase: dxs (RSDT_0512).
  [Enzyme]-cysteine + L-Cysteine => [Enzyme]-S-sulfanylcysteine. [Enzyme]-cysteine + L-Cysteine <=> [Enzyme]-S-sulfanylcysteine + L-Alanine (R07460, EC 2.8.1.7). Catalysed by cysteine desulfurase: nifS (RSDT_0487).
